Organism: Mycobacterium dioxanotrophicus. Proteins placed by automatic annotation (unreviewed entries).

Sub-pathway: D-alanine from L-alanine
Step 1 of 1: alanine racemase (EC 5.1.1.1). Genes: BTO20_27590 (A0A1Y0CG74)
  L-alanine = D-alanine [RHEA:20249]

Pathway: D-alanine biosynthesis (amino-acid biosynthesis) in Mycobacterium dioxanotrophicus.
